One subsystem of AGORA2 Mesorhizobium loti NZP2037, a genome-scale metabolic model of Mesorhizobium loti NZP2037, version 2.01: 8 reactions and 14 genes.
Reactions are grouped by the subsystem they have in other AGORA2 strains.

reaction | equation | compartment | EC | gene rule | PMID
4-hydroxy-tetrahydrodipicolinate synthase | L-Aspartate 4-semialdehyde + Pyruvate <-> 4-hydroxy-tetrahydrodipicolinate + H2O + H+ | cytoplasm | - | 935546.3.207.peg or 935546.3.5178.peg or 935546.3.782.peg or 935546.3.91.peg | -
4-hydroxy-tetrahydrodipicolinate reductase | 4-hydroxy-tetrahydrodipicolinate + H+ + NADH <-> H2O + NAD+ + 2,3,4,5-Tetrahydrodipicolinate | cytoplasm | - | 935546.3.5661.peg or 935546.3.951.peg | -
tetrahydrodipicolinate succinylase | H2O + Succinyl-CoA + 2,3,4,5-Tetrahydrodipicolinate -> CoA + N-Succinyl-2-L-amino-6-oxoheptanedioate | cytoplasm | 2.3.1.117 | 935546.3.5819.peg | -
2-Aminoadipate Transaminase, Irreversible | L-2-aminoadipate(1-) + 2-Oxoglutarate <-> 2-oxoadipate(2-) + L-glutamate | cytoplasm | 2.6.1.39 | A9174_RS17410 | -
Acetyl-L,L-diaminopimelate aminotransferase | 2-Oxoglutarate + N6-Acetyl-LL-2,6-diaminoheptanedioate <-> N Acetyl L 2 amino 6 oxopimelate + L-glutamate | cytoplasm | 2.6.1.- | 935546.3.1335.peg or 935546.3.6768.peg or 935546.3.946.peg | -
N-acetyl-L,L-diaminopimelate deacetylase | H2O + N6-Acetyl-LL-2,6-diaminoheptanedioate <-> LL-2,6-Diaminoheptanedioate + Acetate | cytoplasm | 3.5.1.47 | 935546.3.5408_17.peg | -
Lysine 2,3-aminomutase (EC 5.4.3.2) | L-lysine <-> (3S)-3,6-Diaminohexanoate | cytoplasm | 5.4.3.2 | A9174_RS16835 | -
succinyl-diaminopimelate desuccinylase | H2O + N-Succinyl-LL-2,6-diaminoheptanedioate -> LL-2,6-Diaminoheptanedioate + Succinate | cytoplasm | 3.5.1.18 | 935546.3.5823.peg | -

Genes: 935546.3.5661.peg, 935546.3.951.peg, 935546.3.207.peg, 935546.3.5178.peg, 935546.3.782.peg, 935546.3.91.peg, A9174_RS17410, 935546.3.1335.peg, 935546.3.6768.peg, 935546.3.946.peg, 935546.3.5408_17.peg, A9174_RS16835, 935546.3.5823.peg, 935546.3.5819.peg

Subsystem: Lysine metabolism